MapMan bin: Protein modification > glycosylation > O-linked glycosylation > hydroxyproline O-linked glycosylation > arabinosyltransferase (RRA)
Species: Coffea canephora
Database: MapMan bin assignment (PLAZA 5.0)
Identifier: 18.1.2.1.4
Parent bin: Protein modification > glycosylation > O-linked glycosylation > hydroxyproline O-linked glycosylation

Genes assigned to this bin (2):
- Cc02_g17830
- Cc10_g03170
